One subsystem of Gut microbiome atlas model msp_1108, a genome-scale metabolic model of unclassified Bacteroidales (metagenomic species pangenome msp_1108): 9 reactions.
The model file names no subsystems; reactions are grouped by the subsystem or pathway that their identifiers have in BiGG, VMH, KEGG or MetaCyc, so a group may be only a fragment of its pathway.

reaction | equation | compartment | EC | gene rule | PMID
(S)-Malate:NADP+ oxidoreductase(oxaloacetate-decarboxylating) | NAD + L-Malate <=> NADH + CO2 + Pyruvate | cytosol | 1.1.1.38, 1.1.1.39, 1.1.1.40, 4.1.1.3 | - | -
ATP:pyruvate,water phosphotransferase | H2O + ATP + Pyruvate => Phosphate + AMP + Phosphoenolpyruvate + H+ | cytosol | 2.7.9.2 | - | -
ATP:pyruvate,orthophosphate phosphotransferase | PPi + AMP + Phosphoenolpyruvate => ATP + Phosphate + Pyruvate + H+ | cytosol | 2.7.9.1 | - | -
(S)-Malate:NADP+ oxidoreductase(oxaloacetate-decarboxylating) | NADP + L-Malate <=> NADPH + CO2 + Pyruvate | cytosol | 1.1.1.38, 1.1.1.39, 1.1.1.40, 4.1.1.3 | - | -
(R)-Lactate:NAD+ oxidoreductase | NADH + Pyruvate + H+ => NAD + D-Lactate | cytosol | 1.1.1.28 | - | -
NTP:pyruvate O2-phosphotransferase | Phosphoenolpyruvate + NDP => Pyruvate + NTP | cytosol | 2.7.1.40 | - | -
Oxaloacetate carboxy-lyase | Oxaloacetate + H+ => CO2 + Pyruvate | cytosol | 4.1.1.3 | - | -
Acetyl-CoA hydrolase | H2O + Acetyl-CoA => CoA + Acetate + H+ | cytosol | 3.1.2.1 | - | -
S-(2-Hydroxyacyl)glutathione hydrolase | H2O + (R)-S-Lactoylglutathione => GSH + H+ + D-Lactate | cytosol | 3.1.2.6 | - | -

Subsystem: Pyruvate metabolism